A KEGG organism pathway
Organism: Rhizobium lusitanum (Prokaryotes > Bacteria > Alphaproteobacteria > Rhizobium)
The steps and any description are KEGG's general ones. This genome's genes are matched to them by orthology.

Reaction sequence 1:
1) L-Glutamate => L-Glutamyl 5-phosphate. ATP + L-Glutamate <=> ADP + L-Glutamyl 5-phosphate (R00239, EC 2.7.2.11). Catalysed by glutamate 5-kinase: HB780_25550.
2) L-Glutamyl 5-phosphate => L-Glutamate 5-semialdehyde. L-Glutamate 5-semialdehyde + Orthophosphate + NADP+ <=> L-Glutamyl 5-phosphate + NADPH + H+ (R03313, EC 1.2.1.41). Catalysed by glutamate-5-semialdehyde dehydrogenase: HB780_25555.
3) L-Glutamate 5-semialdehyde <=> (S)-1-Pyrroline-5-carboxylate. L-Glutamate 5-semialdehyde <=> (S)-1-Pyrroline-5-carboxylate + H2O (R03314). Non-enzymatic.
4) (S)-1-Pyrroline-5-carboxylate <=> L-Proline. L-Proline + NADP+ <=> (S)-1-Pyrroline-5-carboxylate + NADPH + H+ (R01251, EC 1.5.1.2). Catalysed by pyrroline-5-carboxylate reductase: HB780_18995.

Reaction sequence 2:
1) L-Arginine => L-Ornithine. L-Arginine + H2O <=> L-Ornithine + Urea (R00551, EC 3.5.3.1). Catalysed by arginase: HB780_01010, rocF (HB780_23570).
2) L-Ornithine => Putrescine. L-Ornithine <=> Putrescine + CO2 (R00670, EC 4.1.1.17). Catalysed by ornithine decarboxylase: HB780_22070.

Reaction sequence 3:
1) L-Proline => (S)-1-Pyrroline-5-carboxylate. L-Proline + Quinone <=> (S)-1-Pyrroline-5-carboxylate + Hydroquinone (R01253, EC 1.5.5.2). Catalysed by RHH-type transcriptional regulator, proline utilization regulon repressor / proline dehydrogenase / delta 1-pyrroline-5-carboxylate dehydrogenase: putA (HB780_04950).
2) (S)-1-Pyrroline-5-carboxylate <=> L-Glutamate 5-semialdehyde. L-Glutamate 5-semialdehyde <=> (S)-1-Pyrroline-5-carboxylate + H2O (R03314). Non-enzymatic.
3) L-Glutamate 5-semialdehyde => L-Glutamate. L-Glutamate 5-semialdehyde + NADP+ + H2O <=> L-Glutamate + NADPH + H+ (R13148, EC 1.2.1.88). Catalysed by RHH-type transcriptional regulator, proline utilization regulon repressor / proline dehydrogenase / delta 1-pyrroline-5-carboxylate dehydrogenase: putA.

Reaction sequence 4:
1) L-Ornithine <=> L-Glutamate 5-semialdehyde. L-Ornithine + 2-Oxoglutarate <=> L-Glutamate 5-semialdehyde + L-Glutamate (R00667, EC 2.6.1.13). Catalysed by ornithine--oxo-acid transaminase: HB780_23575.
2) L-Glutamate 5-semialdehyde <=> (S)-1-Pyrroline-5-carboxylate. L-Glutamate 5-semialdehyde <=> (S)-1-Pyrroline-5-carboxylate + H2O (R03314). Non-enzymatic.
3) (S)-1-Pyrroline-5-carboxylate <=> L-Proline. L-Proline + NAD+ <=> (S)-1-Pyrroline-5-carboxylate + NADH + H+ (R01248, EC 1.5.1.2). Catalysed by pyrroline-5-carboxylate reductase: HB780_18995. Alternatively: Reaction R01251 (HB780_18995), as in step 4 of reaction sequence 1.
4) L-Proline => (S)-1-Pyrroline-5-carboxylate. Reaction R01253 (putA), as in step 1 of reaction sequence 3.

Reaction sequence 5 (genes listed for only part of it):
1) Putrescine => gamma-L-Glutamylputrescine. Reaction R07414. No gene is listed for this step.
2) gamma-L-Glutamylputrescine => gamma-Glutamyl-gamma-aminobutyraldehyde. gamma-L-Glutamylputrescine + H2O + Oxygen <=> gamma-Glutamyl-gamma-aminobutyraldehyde + Ammonia + Hydrogen peroxide (R07415, EC 1.4.3.-). Catalysed by gamma-glutamylputrescine oxidase: HB780_12825, HB780_29240.
3) gamma-Glutamyl-gamma-aminobutyraldehyde => 4-(L-gamma-Glutamylamino)butanoate. gamma-Glutamyl-gamma-aminobutyraldehyde + NAD+ + H2O <=> 4-(L-gamma-Glutamylamino)butanoate + NADH + H+ (R07417, EC 1.2.1.99). Catalysed by 4-(gamma-glutamylamino)butanal dehydrogenase: HB780_10130, HB780_10875, HB780_11525, HB780_23675. Alternatively: gamma-Glutamyl-gamma-aminobutyraldehyde + NADP+ + H2O <=> 4-(L-gamma-Glutamylamino)butanoate + NADPH + H+ (R07418, EC 1.2.1.99). Catalysed by 4-(gamma-glutamylamino)butanal dehydrogenase: HB780_10130, HB780_10875, HB780_11525, HB780_23675.
4) 4-(L-gamma-Glutamylamino)butanoate => 4-Aminobutanoate. Reaction R07419. No gene is listed for this step.

Reaction sequence 6 (genes listed for only part of it):
1) Putrescine => N-Acetylputrescine. Reaction R01156. No gene is listed for this step.
2) N-Acetylputrescine => N4-Acetylaminobutanal. N-Acetylputrescine + H2O + Oxygen <=> N4-Acetylaminobutanal + Ammonia + Hydrogen peroxide (R04025, EC 1.4.3.4). Catalysed by monoamine oxidase: HB780_26165.
3) N4-Acetylaminobutanal => 4-Acetamidobutanoate. N4-Acetylaminobutanal + NAD+ + H2O <=> 4-Acetamidobutanoate + NADH + H+ (R05050, EC 1.2.1.3). Catalysed by aldehyde dehydrogenase (NAD+): HB780_07030, HB780_24360.
4) 4-Acetamidobutanoate => 4-Aminobutanoate. Reaction R01987. No gene is listed for this step.

Further reactions:
- Agmatine => Putrescine. Agmatine + H2O <=> Putrescine + Urea (R01157, EC 3.5.3.11). Catalysed by agmatinase: speB (HB780_32405).
- 4-Guanidinobutanamide => 4-Guanidinobutanoate. 4-Guanidinobutanamide + H2O <=> 4-Guanidinobutanoate + Ammonia (R03180, EC 3.5.1.4). Catalysed by amidase: HB780_08185, HB780_10890, HB780_12000.
- 4-Aminobutyraldehyde => 4-Aminobutanoate. 4-Aminobutyraldehyde + NADP+ + H2O <=> 4-Aminobutanoate + NADPH + H+ (R01986, EC 1.2.1.3). Catalysed by aldehyde dehydrogenase (NAD+): HB780_07030, HB780_24360.
- 4-Aminobutyraldehyde => 4-Aminobutanoate. 4-Aminobutyraldehyde + NAD+ + H2O <=> 4-Aminobutanoate + NADH + H+ (R02549, EC 1.2.1.19, 1.2.1.3). Catalysed by aldehyde dehydrogenase (NAD+): HB780_07030, HB780_24360; aminobutyraldehyde dehydrogenase: HB780_22300.
- Putrescine => 4-Aminobutyraldehyde. Putrescine + Pyruvate <=> 4-Aminobutyraldehyde + L-Alanine (R08714, EC 2.6.1.113). Catalysed by putrescine---pyruvate transaminase: HB780_31385.
- Creatinine <=> Creatine. Creatinine + H2O <=> Creatine (R01884, EC 3.5.2.10). Catalysed by creatinine amidohydrolase: HB780_11960, HB780_20430, HB780_22035.
- Creatinine => N-Methylhydantoin. Creatinine + H2O <=> N-Methylhydantoin + Ammonia (R02922, EC 3.5.4.21). Catalysed by cytosine/creatinine deaminase: HB780_07325, HB780_20455.
- N-Methylhydantoin <=> N-Carbamoylsarcosine. ATP + N-Methylhydantoin + 2 H2O <=> ADP + Orthophosphate + N-Carbamoylsarcosine (R03187, EC 3.5.2.14). Catalysed by N-methylhydantoinase A: HB780_03735, HB780_10970; N-methylhydantoinase B: HB780_03730, HB780_10975.
- L-Glutamate 5-semialdehyde => L-Glutamate. L-Glutamate 5-semialdehyde + NAD+ + H2O <=> L-Glutamate + NADH + H+ (R00245, EC 1.2.1.88). Catalysed by RHH-type transcriptional regulator, proline utilization regulon repressor / proline dehydrogenase / delta 1-pyrroline-5-carboxylate dehydrogenase: putA.
- (S)-1-Pyrroline-5-carboxylate => L-Glutamate. (S)-1-Pyrroline-5-carboxylate + NAD+ + 2 H2O <=> L-Glutamate + NADH + H+ (R00707, EC 1.2.1.88). Catalysed by RHH-type transcriptional regulator, proline utilization regulon repressor / proline dehydrogenase / delta 1-pyrroline-5-carboxylate dehydrogenase: putA.
- L-1-Pyrroline-3-hydroxy-5-carboxylate => Hydroxyproline. Hydroxyproline + NAD+ <=> L-1-Pyrroline-3-hydroxy-5-carboxylate + NADH + H+ (R03291, EC 1.5.1.2). Catalysed by pyrroline-5-carboxylate reductase: HB780_18995.
- L-1-Pyrroline-3-hydroxy-5-carboxylate => Hydroxyproline. Hydroxyproline + NADP+ <=> L-1-Pyrroline-3-hydroxy-5-carboxylate + NADPH + H+ (R03293, EC 1.5.1.2). Catalysed by pyrroline-5-carboxylate reductase: HB780_18995.
- L-4-Hydroxyglutamate semialdehyde => L-erythro-4-Hydroxyglutamate. L-erythro-4-Hydroxyglutamate + NADH + H+ <=> L-4-Hydroxyglutamate semialdehyde + NAD+ + H2O (R05051, EC 1.2.1.88). Catalysed by RHH-type transcriptional regulator, proline utilization regulon repressor / proline dehydrogenase / delta 1-pyrroline-5-carboxylate dehydrogenase: putA.
- L-erythro-4-Hydroxyglutamate => (4R)-4-Hydroxy-2-oxoglutarate. L-erythro-4-Hydroxyglutamate + 2-Oxoglutarate <=> (4R)-4-Hydroxy-2-oxoglutarate + L-Glutamate (R05052, EC 2.6.1.1). Catalysed by aspartate aminotransferase: HB780_03590, HB780_18935.
- L-erythro-4-Hydroxyglutamate => (4R)-4-Hydroxy-2-oxoglutarate. D-Aspartate + (4R)-4-Hydroxy-2-oxoglutarate <=> Oxaloacetate + L-erythro-4-Hydroxyglutamate (R05053, EC 2.6.1.21). Catalysed by D-alanine transaminase: HB780_10615, HB780_15465.
- L-1-Pyrroline-3-hydroxy-5-carboxylate => L-erythro-4-Hydroxyglutamate. L-1-Pyrroline-3-hydroxy-5-carboxylate + NAD+ + 2 H2O <=> L-erythro-4-Hydroxyglutamate + NADH + H+ (R04444, EC 1.2.1.88). Catalysed by RHH-type transcriptional regulator, proline utilization regulon repressor / proline dehydrogenase / delta 1-pyrroline-5-carboxylate dehydrogenase: putA.
- L-1-Pyrroline-3-hydroxy-5-carboxylate => L-erythro-4-Hydroxyglutamate. L-1-Pyrroline-3-hydroxy-5-carboxylate + NADP+ + 2 H2O <=> L-erythro-4-Hydroxyglutamate + NADPH + H+ (R04445, EC 1.2.1.88). Catalysed by RHH-type transcriptional regulator, proline utilization regulon repressor / proline dehydrogenase / delta 1-pyrroline-5-carboxylate dehydrogenase: putA.
- L-Ornithine <=> L-Proline. L-Ornithine <=> L-Proline + Ammonia (R00671, EC 4.3.1.12). Catalysed by ornithine cyclodeaminase: HB780_11865.
- Peptide => L-Proline. Peptide + H2O <=> L-Proline + Peptide (R00135, EC 3.4.11.5). Catalysed by proline iminopeptidase: HB780_09115, pip (HB780_16095), pip (HB780_31760).

This pathway is Arginine and proline metabolism - Rhizobium lusitanum.
KEGG pathway rls00330
Class: Metabolism > Amino acid metabolism

Modules complete in this genome:
- Polyamine biosynthesis, arginine => ornithine => putrescine (M00134)
- Proline biosynthesis, glutamate => proline (M00015)
- Proline degradation, proline => glutamate (M00970)
